Oxidative phosphorylation - Sphingomonas hengshuiensis
KEGG pathway sphi00190
Organism: Sphingomonas hengshuiensis (Prokaryotes > Bacteria > Alphaproteobacteria > Sphingomonas)
Projected from a reference pathway through KEGG orthologs, so not all of it need apply to this organism.
Class: Metabolism > Energy metabolism

Reactions
* Ubiquinone + NADH + H+ => Ubiquinol + NAD+. Ubiquinone + NADH + H+ + 4 H+ <=> Ubiquinol + NAD+ + 4 H+ (R11945, EC 7.1.1.2). Catalysed by NADH-quinone oxidoreductase subunit A: TS85_08885; NADH-quinone oxidoreductase subunit B: TS85_08880; NADH-quinone oxidoreductase subunit C: TS85_08875.

Modules complete in this genome
* NADH:quinone oxidoreductase, prokaryotes (M00144)
* Succinate dehydrogenase, prokaryotes (M00149)
* Cytochrome bc1 complex respiratory unit (M00151)
* Cytochrome c oxidase, prokaryotes (M00155)
* Cytochrome o ubiquinol oxidase (M00417)
* F-type ATPase, prokaryotes and chloroplasts (M00157)
